L-isoleucine biosynthesis in Vagococcus zengguangii

Class: Amino-acid biosynthesis. Proteins placed by automatic annotation (unreviewed entries).

Sub-pathway: L-isoleucine from 2-oxobutanoate
Step 4 of 4: branched-chain-amino-acid transaminase (EC 2.6.1.42). Genes: FA707_01325 (A0A4D7CT48)
  L-leucine + 2-oxoglutarate = 4-methyl-2-oxopentanoate + L-glutamate [RHEA:18321]
  L-valine + 2-oxoglutarate = 3-methyl-2-oxobutanoate + L-glutamate [RHEA:24813]
  L-isoleucine + 2-oxoglutarate = (S)-3-methyl-2-oxopentanoate + L-glutamate [RHEA:24801]
